Organism: Homo sapiens

Components:
AHCYL1 (S-adenosylhomocysteine hydrolase-like protein 1, UniProt O43865)
PIP4K2A (Phosphatidylinositol 5-phosphate 4-kinase type-2 alpha, UniProt P48426)
PIP4K2B (Phosphatidylinositol 5-phosphate 4-kinase type-2 beta, UniProt P78356)
CHD9 (ATP-dependent chromatin remodeler CHD9, UniProt Q3L8U1)
PLCD3 (1-phosphatidylinositol 4,5-bisphosphate phosphodiesterase delta-3, UniProt Q8N3E9)

hu.MAP: huMAP3_00550.1
Evidence: machine learning method evidence used in automatic assertion (ECO:0008004)

Complex: Predicted complex AHCYL1-CHD9-PIP4K2A-PIP4K2B and others
Complex Portal accession: CPX-16055